Purine and Pyrimidine Biosynthesis in Salipaludibacillus aurantiacus S9
Subsystem of EMBL GEMs Salipaludibacillus aurantiacus S9, a genome-scale metabolic model of Salipaludibacillus aurantiacus S9. It holds 17 reactions and 19 genes.
The model file names no subsystems; reactions are grouped by the subsystem or pathway that their identifiers have in BiGG, VMH, KEGG or MetaCyc, so a group may be only a fragment of its pathway.

1. Adenylosuccinate synthase, EC 6.3.4.4
   L-Aspartate + GTP + IMP => N6-(1,2-Dicarboxyethyl)-AMP + GDP + 2 H+ + Phosphate  (cytosol)
   Genes: WP_093053469.1

2. Adenylsuccinate lyase, EC 4.3.2.2
   N6-(1,2-Dicarboxyethyl)-AMP <=> AMP + Fumarate  (cytosol)
   Genes: WP_093050621.1

3. Adenylosuccinate lyase, EC 4.3.2.2
   (S)-2-[5-Amino-1-(5-phospho-D-ribosyl)imidazole-4-carboxamido]succinate <=> 5-Amino-1-(5-Phospho-D-ribosyl)imidazole-4-carboxamide + Fumarate  (cytosol)
   Genes: WP_093050621.1

4. Phosphoribosylaminoimidazolecarboxamide formyltransferase, EC 2.1.2.3
   10-Formyltetrahydrofolate + 5-Amino-1-(5-Phospho-D-ribosyl)imidazole-4-carboxamide <=> 5-Formamido-1-(5-phospho-D-ribosyl)imidazole-4-carboxamide + 5,6,7,8-Tetrahydrofolate  (cytosol)
   Genes: WP_093050600.1

5. Phosphoribosylglycinamide formyltransferase, EC 2.1.2.2
   10-Formyltetrahydrofolate + N1-(5-Phospho-D-ribosyl)glycinamide <=> N2-Formyl-N1-(5-phospho-D-ribosyl)glycinamide + H+ + 5,6,7,8-Tetrahydrofolate  (cytosol)
   Genes: WP_093050603.1

6. Aspartate carbamoyltransferase, EC 2.1.3.2
   L-Aspartate + Carbamoyl phosphate => N-Carbamoyl-L-aspartate + H+ + Phosphate  (cytosol)
   Genes: WP_093047661.1

7. Dihydroorotase, EC 3.5.2.3
   (S)-Dihydroorotate + H2O <=> N-Carbamoyl-L-aspartate + H+  (cytosol)
   Genes: WP_093047660.1

8. CTP synthase (glutamine), EC 6.3.4.2
   ATP + L-Glutamine + H2O + UTP => ADP + CTP + L-Glutamate + 2 H+ + Phosphate  (cytosol)
   Genes: WP_093052995.1

9. Dihydoorotic acid dehydrogenase  irreversible, EC 1.3.99.11
   (S)-Dihydroorotate + O2 => Hydrogen peroxide + Orotate  (cytosol)
   Genes: WP_093047657.1 and WP_093047719.1

10. Orotate phosphoribosyltransferase, EC 2.4.2.10
   Orotidine 5'-phosphate + Diphosphate <=> Orotate + 5-Phospho-alpha-D-ribose 1-diphosphate  (cytosol)
   Genes: WP_093047655.1

11. Glutamine phosphoribosyldiphosphate amidotransferase, EC 2.4.2.14
   L-Glutamine + H2O + 5-Phospho-alpha-D-ribose 1-diphosphate => L-Glutamate + Diphosphate + 5-Phospho-beta-D-ribosylamine  (cytosol)
   Genes: WP_093050609.1

12. Phosphoribosylglycinamide synthase, EC 6.3.4.13
   ATP + Glycine + 5-Phospho-beta-D-ribosylamine <=> ADP + N1-(5-Phospho-D-ribosyl)glycinamide + H+ + Phosphate  (cytosol)
   Genes: WP_093051087.1

13. IMP dehydrogenase, EC 1.1.1.205
   H2O + IMP + NAD+ => H+ + NADH + Xanthosine 5'-phosphate  (cytosol)
   Genes: WP_093049249.1 or WP_093054029.1 or WP_093056128.1

14. GMP synthase, EC 6.3.5.2
   ATP + L-Glutamine + H2O + Xanthosine 5'-phosphate => AMP + L-Glutamate + GMP + 2 H+ + Diphosphate  (cytosol)
   Genes: WP_093050651.1

15. Guanylate kinase  GMPdATP, EC 2.7.4.8
   DATP + GMP <=> DADP + GDP  (cytosol)
   Genes: WP_093047648.1

16. Orotidine-5'-phosphate decarboxylase, EC 4.1.1.23
   H+ + Orotidine 5'-phosphate => CO2 + UMP  (cytosol)
   Genes: WP_093047656.1

17. Phosphoribosylaminoimidazolesuccinocarboxamide synthase, EC 6.3.2.6
   5-amino-1-(5-phospho-D-ribosyl)imidazole-4-carboxylate + L-Aspartate + ATP => (S)-2-[5-Amino-1-(5-phospho-D-ribosyl)imidazole-4-carboxamido]succinate + ADP + H+ + Phosphate  (cytosol)
   Genes: WP_093050618.1

Genes: WP_093050621.1, WP_093053469.1, WP_093050600.1, WP_093047661.1, WP_093052995.1, WP_093047657.1, WP_093047719.1, WP_093047660.1, WP_093050603.1, WP_093047648.1, WP_093050609.1, WP_093050651.1, WP_093049249.1, WP_093054029.1, WP_093056128.1, WP_093047656.1, WP_093047655.1, WP_093051087.1, WP_093050618.1